# Chromatin organisation > post-translational histone modification > histone phosphorylation > protein kinase (Haspin)

Organism: Acer truncatum
Source: MapMan bin assignment (PLAZA 5.0)

Genes assigned to this bin (1):
- Atru.chr12.1555

Identifier: 12.3.5.3
Parent bin: Chromatin organisation > post-translational histone modification > histone phosphorylation
